# Mycolic acid biosynthesis - Crassaminicella profunda
KEGG pathway cprf00074
Organism: Crassaminicella profunda (Prokaryotes > Bacteria > Clostridia > Crassaminicella)
Projected from a reference pathway through KEGG orthologs, so not all of it need apply to this organism.
Class: Metabolism > Lipid metabolism

Reactions:
  Malonyl-CoA + Acyl-carrier protein => Malonyl-[acyl-carrier protein]. Malonyl-CoA + Acyl-carrier protein <=> CoA + Malonyl-[acyl-carrier protein] (R01626, EC 2.3.1.39). Catalysed by [acyl-carrier-protein] S-malonyltransferase: fabD (K7H06_09340).
  Apo-[acyl-carrier protein] => Acyl-carrier protein. CoA + Apo-[acyl-carrier protein] <=> Adenosine 3',5'-bisphosphate + Acyl-carrier protein (R01625, EC 2.7.8.7). Catalysed by holo-[acyl-carrier protein] synthase: acpS (K7H06_01725).
